Lipopolysaccharide biosynthesis in Flagellimonas olearia

Class: Bacterial outer membrane biogenesis. Proteins placed by automatic annotation (unreviewed entries).

Member: 3-deoxy-8-phosphooctulonate synthase (EC 2.5.1.55). Genes: DN53_04230 (A0A444VRH2)
  D-arabinose 5-phosphate + phosphoenolpyruvate + H2O = 3-deoxy-alpha-D-manno-2-octulosonate-8-phosphate + phosphate [RHEA:14053]
